L-leucine biosynthesis in Actinocatenispora comari

Class: Amino-acid biosynthesis. Proteins placed by automatic annotation (unreviewed entries).

Sub-pathway: L-leucine from 3-methyl-2-oxobutanoate
Step 1 of 4: 2-isopropylmalate synthase (EC 2.3.3.13). Genes: leuA_1 (NUM_62570, A0A8J4AH32)
  3-methyl-2-oxobutanoate + acetyl-CoA + H2O = (2S)-2-isopropylmalate + CoA + H(+) [RHEA:21524]
Step 2 of 4: 3-isopropylmalate dehydratase (EC 4.2.1.33). Genes: leuD (NUM_65210, A0A8J4ENA9), leuC (NUM_65220, A0A8J4EPX6)
  (2R,3S)-3-isopropylmalate = (2S)-2-isopropylmalate [RHEA:32287]
Step 4 of 4: branched-chain-amino-acid transaminase (EC 2.6.1.42). Genes: ilvE (NUM_65350, A0A8J4EP45)
  L-leucine + 2-oxoglutarate = 4-methyl-2-oxopentanoate + L-glutamate [RHEA:18321]
  L-valine + 2-oxoglutarate = 3-methyl-2-oxobutanoate + L-glutamate [RHEA:24813]
  L-isoleucine + 2-oxoglutarate = (S)-3-methyl-2-oxopentanoate + L-glutamate [RHEA:24801]
